A KEGG organism pathway
Organism: Pseudomonas azerbaijanorientalis (Prokaryotes > Bacteria > other Gammaproteobacteria > Pseudomonas)
Derived from the reference map by orthology, which does not show that the pathway is active here.

[Reaction sequence 1]
Step 1: Acetyl-[acyl-carrier protein] + Malonyl-[acyl-carrier protein] => Acetoacetyl-[acp]. Acetyl-[acyl-carrier protein] + Malonyl-[acyl-carrier protein] <=> Acetoacetyl-[acp] + CO2 + Acyl-carrier protein (R04355, EC 2.3.1.179, 2.3.1.41). Catalysed by 3-oxoacyl-[acyl-carrier-protein] synthase I: KSS91_02660, fabB (KSS91_22080); 3-oxoacyl-[acyl-carrier-protein] synthase II: KSS91_02645, fabF (KSS91_07850), fabF (KSS91_21715).
Step 2: Acetoacetyl-[acp] <=> (3R)-3-Hydroxybutanoyl-[acyl-carrier protein]. (3R)-3-Hydroxybutanoyl-[acyl-carrier protein] + NADP+ <=> Acetoacetyl-[acp] + NADPH + H+ (R04533, EC 1.1.1.100). Catalysed by 3-oxoacyl-[acyl-carrier protein] reductase: fabG (KSS91_02650), KSS91_03790, KSS91_11270, KSS91_12105, KSS91_14620, KSS91_16775, KSS91_19905, fabG (KSS91_21725), KSS91_23455.
Step 3: (3R)-3-Hydroxybutanoyl-[acyl-carrier protein] <=> But-2-enoyl-[acyl-carrier protein]. (3R)-3-Hydroxybutanoyl-[acyl-carrier protein] <=> But-2-enoyl-[acyl-carrier protein] + H2O (R04428, EC 4.2.1.59). Catalysed by 3-hydroxyacyl-[acyl-carrier protein] dehydratase / trans-2-decenoyl-[acyl-carrier protein] isomerase: fabA (KSS91_22075); 3-hydroxyacyl-[acyl-carrier-protein] dehydratase: fabZ (KSS91_06360).
Step 4: But-2-enoyl-[acyl-carrier protein] <=> Butyryl-[acp]. Butyryl-[acp] + NAD+ <=> But-2-enoyl-[acyl-carrier protein] + NADH + H+ (R04429, EC 1.3.1.9). Catalysed by enoyl-[acyl-carrier protein] reductase I: KSS91_16140. Alternatively: Butyryl-[acp] + NADP+ <=> But-2-enoyl-[acyl-carrier protein] + NADPH + H+ (R04430, EC 1.3.1.10). Catalysed by enoyl-[acyl-carrier protein] reductase I: KSS91_16140.
Step 5: Butyryl-[acp] + Malonyl-[acyl-carrier protein] => 3-Oxohexanoyl-[acp]. Butyryl-[acp] + Malonyl-[acyl-carrier protein] <=> 3-Oxohexanoyl-[acp] + CO2 + Acyl-carrier protein (R04952, EC 2.3.1.179, 2.3.1.41). Catalysed by 3-oxoacyl-[acyl-carrier-protein] synthase I: KSS91_02660, fabB; 3-oxoacyl-[acyl-carrier-protein] synthase II: KSS91_02645, fabF.
Step 6: 3-Oxohexanoyl-[acp] <=> (3R)-3-Hydroxyhexanoyl-[acyl-carrier protein]. (3R)-3-Hydroxyhexanoyl-[acyl-carrier protein] + NADP+ <=> 3-Oxohexanoyl-[acp] + NADPH + H+ (R04953, EC 1.1.1.100). Catalysed by 3-oxoacyl-[acyl-carrier protein] reductase: fabG, KSS91_03790, KSS91_11270, KSS91_12105, KSS91_14620, KSS91_16775, KSS91_19905, KSS91_23455.
Step 7: (3R)-3-Hydroxyhexanoyl-[acyl-carrier protein] <=> trans-Hex-2-enoyl-[acp]. (3R)-3-Hydroxyhexanoyl-[acyl-carrier protein] <=> trans-Hex-2-enoyl-[acp] + H2O (R04954, EC 4.2.1.59). Catalysed by 3-hydroxyacyl-[acyl-carrier protein] dehydratase / trans-2-decenoyl-[acyl-carrier protein] isomerase: fabA; 3-hydroxyacyl-[acyl-carrier-protein] dehydratase: fabZ.
Step 8: trans-Hex-2-enoyl-[acp] <=> Hexanoyl-[acp]. Hexanoyl-[acp] + NAD+ <=> trans-Hex-2-enoyl-[acp] + NADH + H+ (R04955, EC 1.3.1.9). Catalysed by enoyl-[acyl-carrier protein] reductase I: KSS91_16140. Alternatively: Hexanoyl-[acp] + NADP+ <=> trans-Hex-2-enoyl-[acp] + NADPH + H+ (R04956, EC 1.3.1.10). Catalysed by enoyl-[acyl-carrier protein] reductase I: KSS91_16140.
Step 9: Hexanoyl-[acp] + Malonyl-[acyl-carrier protein] => 3-Oxooctanoyl-[acp]. Hexanoyl-[acp] + Malonyl-[acyl-carrier protein] <=> 3-Oxooctanoyl-[acp] + CO2 + Acyl-carrier protein (R04957, EC 2.3.1.179, 2.3.1.41). Catalysed by 3-oxoacyl-[acyl-carrier-protein] synthase I: KSS91_02660, fabB; 3-oxoacyl-[acyl-carrier-protein] synthase II: KSS91_02645, fabF.
Step 10: 3-Oxooctanoyl-[acp] <=> (3R)-3-Hydroxyoctanoyl-[acyl-carrier protein]. (3R)-3-Hydroxyoctanoyl-[acyl-carrier protein] + NADP+ <=> 3-Oxooctanoyl-[acp] + NADPH + H+ (R04536, EC 1.1.1.100). Catalysed by 3-oxoacyl-[acyl-carrier protein] reductase: fabG, KSS91_03790, KSS91_11270, KSS91_12105, KSS91_14620, KSS91_16775, KSS91_19905, KSS91_23455.
Step 11: (3R)-3-Hydroxyoctanoyl-[acyl-carrier protein] <=> trans-Oct-2-enoyl-[acp]. (3R)-3-Hydroxyoctanoyl-[acyl-carrier protein] <=> trans-Oct-2-enoyl-[acp] + H2O (R04537, EC 4.2.1.59). Catalysed by 3-hydroxyacyl-[acyl-carrier protein] dehydratase / trans-2-decenoyl-[acyl-carrier protein] isomerase: fabA; 3-hydroxyacyl-[acyl-carrier-protein] dehydratase: fabZ.
Step 12: trans-Oct-2-enoyl-[acp] <=> Octanoyl-[acp]. Octanoyl-[acp] + NAD+ <=> trans-Oct-2-enoyl-[acp] + NADH + H+ (R04958, EC 1.3.1.9). Catalysed by enoyl-[acyl-carrier protein] reductase I: KSS91_16140. Alternatively: Octanoyl-[acp] + NADP+ <=> trans-Oct-2-enoyl-[acp] + NADPH + H+ (R04959, EC 1.3.1.10). Catalysed by enoyl-[acyl-carrier protein] reductase I: KSS91_16140.
Step 13: Octanoyl-[acp] + Malonyl-[acyl-carrier protein] => 3-Oxodecanoyl-[acp]. Octanoyl-[acp] + Malonyl-[acyl-carrier protein] <=> 3-Oxodecanoyl-[acp] + CO2 + Acyl-carrier protein (R04960, EC 2.3.1.179, 2.3.1.41). Catalysed by 3-oxoacyl-[acyl-carrier-protein] synthase I: KSS91_02660, fabB; 3-oxoacyl-[acyl-carrier-protein] synthase II: KSS91_02645, fabF.
Step 14: 3-Oxodecanoyl-[acp] <=> (3R)-3-Hydroxydecanoyl-[acyl-carrier protein]. (3R)-3-Hydroxydecanoyl-[acyl-carrier protein] + NADP+ <=> 3-Oxodecanoyl-[acp] + NADPH (R04534, EC 1.1.1.100). Catalysed by 3-oxoacyl-[acyl-carrier protein] reductase: fabG, KSS91_03790, KSS91_11270, KSS91_12105, KSS91_14620, KSS91_16775, KSS91_19905, KSS91_23455.
Step 15: (3R)-3-Hydroxydecanoyl-[acyl-carrier protein] <=> trans-Dec-2-enoyl-[acp]. (3R)-3-Hydroxydecanoyl-[acyl-carrier protein] <=> trans-Dec-2-enoyl-[acp] + H2O (R04535, EC 4.2.1.59). Catalysed by 3-hydroxyacyl-[acyl-carrier protein] dehydratase / trans-2-decenoyl-[acyl-carrier protein] isomerase: fabA; 3-hydroxyacyl-[acyl-carrier-protein] dehydratase: fabZ.
Step 16: trans-Dec-2-enoyl-[acp] <=> Decanoyl-[acp]. Decanoyl-[acp] + NAD+ <=> trans-Dec-2-enoyl-[acp] + NADH + H+ (R04961, EC 1.3.1.9). Catalysed by enoyl-[acyl-carrier protein] reductase I: KSS91_16140. Alternatively: Decanoyl-[acp] + NADP+ <=> trans-Dec-2-enoyl-[acp] + NADPH + H+ (R04962, EC 1.3.1.10). Catalysed by enoyl-[acyl-carrier protein] reductase I: KSS91_16140.
Step 17: Decanoyl-[acp] + Malonyl-[acyl-carrier protein] => 3-Oxododecanoyl-[acp]. Decanoyl-[acp] + Malonyl-[acyl-carrier protein] <=> 3-Oxododecanoyl-[acp] + CO2 + Acyl-carrier protein (R04963, EC 2.3.1.179, 2.3.1.41). Catalysed by 3-oxoacyl-[acyl-carrier-protein] synthase I: KSS91_02660, fabB; 3-oxoacyl-[acyl-carrier-protein] synthase II: KSS91_02645, fabF.
Step 18: 3-Oxododecanoyl-[acp] <=> (3R)-3-Hydroxydodecanoyl-[acyl-carrier protein]. (3R)-3-Hydroxydodecanoyl-[acyl-carrier protein] + NADP+ <=> 3-Oxododecanoyl-[acp] + NADPH + H+ (R04964, EC 1.1.1.100). Catalysed by 3-oxoacyl-[acyl-carrier protein] reductase: fabG, KSS91_03790, KSS91_11270, KSS91_12105, KSS91_14620, KSS91_16775, KSS91_19905, KSS91_23455.
Step 19: (3R)-3-Hydroxydodecanoyl-[acyl-carrier protein] <=> trans-Dodec-2-enoyl-[acp]. (3R)-3-Hydroxydodecanoyl-[acyl-carrier protein] <=> trans-Dodec-2-enoyl-[acp] + H2O (R04965, EC 4.2.1.59). Catalysed by 3-hydroxyacyl-[acyl-carrier protein] dehydratase / trans-2-decenoyl-[acyl-carrier protein] isomerase: fabA; 3-hydroxyacyl-[acyl-carrier-protein] dehydratase: fabZ.
Step 20: trans-Dodec-2-enoyl-[acp] <=> Dodecanoyl-[acyl-carrier protein]. Dodecanoyl-[acyl-carrier protein] + NAD+ <=> trans-Dodec-2-enoyl-[acp] + NADH + H+ (R04724, EC 1.3.1.9). Catalysed by enoyl-[acyl-carrier protein] reductase I: KSS91_16140. Alternatively: Dodecanoyl-[acyl-carrier protein] + NADP+ <=> trans-Dodec-2-enoyl-[acp] + NADPH + H+ (R04725, EC 1.3.1.10). Catalysed by enoyl-[acyl-carrier protein] reductase I: KSS91_16140.
Step 21: Dodecanoyl-[acyl-carrier protein] + Malonyl-[acyl-carrier protein] => 3-Oxotetradecanoyl-[acp]. Dodecanoyl-[acyl-carrier protein] + Malonyl-[acyl-carrier protein] <=> 3-Oxotetradecanoyl-[acp] + CO2 + Acyl-carrier protein (R04726, EC 2.3.1.179, 2.3.1.41). Catalysed by 3-oxoacyl-[acyl-carrier-protein] synthase I: KSS91_02660, fabB; 3-oxoacyl-[acyl-carrier-protein] synthase II: KSS91_02645, fabF.
Step 22: 3-Oxotetradecanoyl-[acp] <=> (3R)-3-Hydroxytetradecanoyl-[acyl-carrier protein]. (3R)-3-Hydroxytetradecanoyl-[acyl-carrier protein] + NADP+ <=> 3-Oxotetradecanoyl-[acp] + NADPH + H+ (R04566, EC 1.1.1.100). Catalysed by 3-oxoacyl-[acyl-carrier protein] reductase: fabG, KSS91_03790, KSS91_11270, KSS91_12105, KSS91_14620, KSS91_16775, KSS91_19905, KSS91_23455.
Step 23: (3R)-3-Hydroxytetradecanoyl-[acyl-carrier protein] <=> trans-Tetradec-2-enoyl-[acp]. (3R)-3-Hydroxytetradecanoyl-[acyl-carrier protein] <=> trans-Tetradec-2-enoyl-[acp] + H2O (R04568, EC 4.2.1.59). Catalysed by 3-hydroxyacyl-[acyl-carrier protein] dehydratase / trans-2-decenoyl-[acyl-carrier protein] isomerase: fabA; 3-hydroxyacyl-[acyl-carrier-protein] dehydratase: fabZ.
Step 24: trans-Tetradec-2-enoyl-[acp] <=> Tetradecanoyl-[acp]. Tetradecanoyl-[acp] + NAD+ <=> trans-Tetradec-2-enoyl-[acp] + NADH + H+ (R04966, EC 1.3.1.9). Catalysed by enoyl-[acyl-carrier protein] reductase I: KSS91_16140. Alternatively: Tetradecanoyl-[acp] + NADP+ <=> trans-Tetradec-2-enoyl-[acp] + NADPH + H+ (R04967, EC 1.3.1.10). Catalysed by enoyl-[acyl-carrier protein] reductase I: KSS91_16140.
Step 25: Tetradecanoyl-[acp] + Malonyl-[acyl-carrier protein] => 3-Oxohexadecanoyl-[acp]. Tetradecanoyl-[acp] + Malonyl-[acyl-carrier protein] <=> 3-Oxohexadecanoyl-[acp] + CO2 + Acyl-carrier protein (R04968, EC 2.3.1.179, 2.3.1.41). Catalysed by 3-oxoacyl-[acyl-carrier-protein] synthase I: KSS91_02660, fabB; 3-oxoacyl-[acyl-carrier-protein] synthase II: KSS91_02645, fabF.
Step 26: 3-Oxohexadecanoyl-[acp] <=> (3R)-3-Hydroxypalmitoyl-[acyl-carrier protein]. (3R)-3-Hydroxypalmitoyl-[acyl-carrier protein] + NADP+ <=> 3-Oxohexadecanoyl-[acp] + NADPH + H+ (R04543, EC 1.1.1.100). Catalysed by 3-oxoacyl-[acyl-carrier protein] reductase: fabG, KSS91_03790, KSS91_11270, KSS91_12105, KSS91_14620, KSS91_16775, KSS91_19905, KSS91_23455.
Step 27: (3R)-3-Hydroxypalmitoyl-[acyl-carrier protein] <=> trans-Hexadec-2-enoyl-[acp]. (3R)-3-Hydroxypalmitoyl-[acyl-carrier protein] <=> trans-Hexadec-2-enoyl-[acp] + H2O (R04544, EC 4.2.1.59). Catalysed by 3-hydroxyacyl-[acyl-carrier protein] dehydratase / trans-2-decenoyl-[acyl-carrier protein] isomerase: fabA; 3-hydroxyacyl-[acyl-carrier-protein] dehydratase: fabZ.
Step 28: trans-Hexadec-2-enoyl-[acp] <=> Hexadecanoyl-[acp]. Hexadecanoyl-[acp] + NAD+ <=> trans-Hexadec-2-enoyl-[acp] + NADH + H+ (R04969, EC 1.3.1.9). Catalysed by enoyl-[acyl-carrier protein] reductase I: KSS91_16140. Alternatively: Hexadecanoyl-[acp] + NADP+ <=> trans-Hexadec-2-enoyl-[acp] + NADPH + H+ (R04970, EC 1.3.1.10). Catalysed by enoyl-[acyl-carrier protein] reductase I: KSS91_16140.

[Reaction sequence 2 (genes listed for only part of it)]
Step 1: Acetyl-CoA <=> Malonyl-CoA. ATP + Acetyl-CoA + HCO3- <=> ADP + Orthophosphate + Malonyl-CoA (R00742, EC 6.4.1.2). Catalysed by acetyl-CoA carboxylase, biotin carboxylase subunit: accC (KSS91_03630), accC (KSS91_11675); acetyl-CoA carboxylase carboxyl transferase subunit alpha: KSS91_06385; acetyl-CoA carboxylase carboxyl transferase subunit beta: accD (KSS91_09690); acetyl-CoA carboxylase biotin carboxyl carrier protein: accB (KSS91_03635), KSS91_11680, KSS91_11685.
Step 2: Malonyl-CoA => Malonyl-[acyl-carrier protein]. Malonyl-CoA + Acyl-carrier protein <=> CoA + Malonyl-[acyl-carrier protein] (R01626, EC 2.3.1.39). Catalysed by [acyl-carrier-protein] S-malonyltransferase: fabD (KSS91_21730).
Step 3: From the substrate of step 1: Acetyl-CoA => Acetyl-[acyl-carrier protein]. Reaction R01624. No gene is listed for this step.
Step 4: Acetyl-[acyl-carrier protein] + Malonyl-[acyl-carrier protein] => Acetoacetyl-[acp]. Reaction R04355 (KSS91_02660, fabB, KSS91_02645, fabF), as in step 1 of reaction sequence 1.
  Alternative to steps 3-4: Acetyl-CoA + Malonyl-[acyl-carrier protein] => Acetoacetyl-[acp]. Acetyl-CoA + Malonyl-[acyl-carrier protein] <=> Acetoacetyl-[acp] + CoA + CO2 (R10707, EC 2.3.1.180). Catalysed by 3-oxoacyl-[acyl-carrier-protein] synthase III: KSS91_21025.

[Further reactions]
  Hexadecanoic acid => Palmitoyl-CoA. ATP + Hexadecanoic acid + CoA <=> AMP + Palmitoyl-CoA + Diphosphate (R01280, EC 6.2.1.3). Catalysed by long-chain-fatty-acid---CoA ligase: KSS91_22040, fadD1 (KSS91_22720), fadD2 (KSS91_22725).
  Acyl-[acyl-carrier protein] + Malonyl-[acyl-carrier protein] => 3-Oxoacyl-[acyl-carrier protein]. Acyl-[acyl-carrier protein] + Malonyl-[acyl-carrier protein] <=> 3-Oxoacyl-[acyl-carrier protein] + CO2 + Acyl-carrier protein (R02768, EC 2.3.1.179, 2.3.1.41). Catalysed by 3-oxoacyl-[acyl-carrier-protein] synthase I: KSS91_02660, fabB; 3-oxoacyl-[acyl-carrier-protein] synthase II: KSS91_02645, fabF.
  3-Oxoacyl-[acyl-carrier protein] <=> (3R)-3-Hydroxyacyl-[acyl-carrier protein]. (3R)-3-Hydroxyacyl-[acyl-carrier protein] + NADP+ <=> 3-Oxoacyl-[acyl-carrier protein] + NADPH + H+ (R02767, EC 1.1.1.100). Catalysed by 3-oxoacyl-[acyl-carrier protein] reductase: fabG, KSS91_03790, KSS91_11270, KSS91_12105, KSS91_14620, KSS91_16775, KSS91_19905, KSS91_23455.
  (3R)-3-Hydroxyacyl-[acyl-carrier protein] <=> trans-2,3-Dehydroacyl-[acyl-carrier protein]. (3R)-3-Hydroxyacyl-[acyl-carrier protein] <=> trans-2,3-Dehydroacyl-[acyl-carrier protein] + H2O (R10208, EC 4.2.1.59). Catalysed by 3-hydroxyacyl-[acyl-carrier protein] dehydratase / trans-2-decenoyl-[acyl-carrier protein] isomerase: fabA; 3-hydroxyacyl-[acyl-carrier-protein] dehydratase: fabZ.
  trans-2,3-Dehydroacyl-[acyl-carrier protein] <=> Acyl-[acyl-carrier protein]. Acyl-[acyl-carrier protein] + NAD+ <=> trans-2,3-Dehydroacyl-[acyl-carrier protein] + NADH + H+ (R01403, EC 1.3.1.9). Catalysed by enoyl-[acyl-carrier protein] reductase I: KSS91_16140.
  trans-2,3-Dehydroacyl-[acyl-carrier protein] <=> Acyl-[acyl-carrier protein]. Acyl-[acyl-carrier protein] + NADP+ <=> trans-2,3-Dehydroacyl-[acyl-carrier protein] + NADPH + H+ (R01404, EC 1.3.1.10). Catalysed by enoyl-[acyl-carrier protein] reductase I: KSS91_16140.
  Hexadecanoyl-[acp] + Malonyl-[acyl-carrier protein] => 3-Oxostearoyl-[acp]. Hexadecanoyl-[acp] + Malonyl-[acyl-carrier protein] <=> 3-Oxostearoyl-[acp] + Acyl-carrier protein + CO2 (R07762, EC 2.3.1.179, 2.3.1.41). Catalysed by 3-oxoacyl-[acyl-carrier-protein] synthase I: KSS91_02660, fabB; 3-oxoacyl-[acyl-carrier-protein] synthase II: KSS91_02645, fabF.
  3-Oxostearoyl-[acp] <=> (3R)-3-Hydroxyoctadecanoyl-[acyl-carrier protein]. 3-Oxostearoyl-[acp] + NADPH + H+ <=> (3R)-3-Hydroxyoctadecanoyl-[acyl-carrier protein] + NADP+ (R07763, EC 1.1.1.100). Catalysed by 3-oxoacyl-[acyl-carrier protein] reductase: fabG, KSS91_03790, KSS91_11270, KSS91_12105, KSS91_14620, KSS91_16775, KSS91_19905, KSS91_23455.
  (3R)-3-Hydroxyoctadecanoyl-[acyl-carrier protein] <=> (2E)-Octadecenoyl-[acp]. (3R)-3-Hydroxyoctadecanoyl-[acyl-carrier protein] <=> (2E)-Octadecenoyl-[acp] + H2O (R07764, EC 2.3.1.-, 4.2.1.-). Catalysed by 3-hydroxyacyl-[acyl-carrier-protein] dehydratase: fabZ.
  (2E)-Octadecenoyl-[acp] <=> Octadecanoyl-[acyl-carrier protein]. (2E)-Octadecenoyl-[acp] + NADH + H+ <=> Octadecanoyl-[acyl-carrier protein] + NAD+ (R07765, EC 1.3.1.9). Catalysed by enoyl-[acyl-carrier protein] reductase I: KSS91_16140.
  trans-Dec-2-enoyl-[acp] <=> cis-Dec-3-enoyl-[acp] (R07639, EC 5.3.3.14). Catalysed by 3-hydroxyacyl-[acyl-carrier protein] dehydratase / trans-2-decenoyl-[acyl-carrier protein] isomerase: fabA.
  Long-chain fatty acid => Long-chain acyl-CoA. ATP + Long-chain fatty acid + CoA <=> AMP + Diphosphate + Long-chain acyl-CoA (R00390, EC 6.2.1.3). Catalysed by long-chain-fatty-acid---CoA ligase: KSS91_22040, fadD1, fadD2.

[Other genes on the map]
  KSS91_02725: acyl carrier protein [K02078]
  KSS91_02730: acyl carrier protein [K02078]
  acpP (KSS91_21720): acyl carrier protein [K02078]
  KSS91_19335: SDR family oxidoreductase [K28220; EC 1.1.-.-]

Name of this pathway: Fatty acid biosynthesis - Pseudomonas azerbaijanorientalis
KEGG pathway paze00061
Class: Metabolism > Lipid metabolism

[Modules complete in this genome]
  beta-Oxidation, acyl-CoA synthesis (M00086)
  Fatty acid biosynthesis, initiation (M00082)
  Fatty acid biosynthesis, elongation (M00083)
